FAD biosynthesis in Hyphomicrobium nitrativorans NL23

Class: Cofactor biosynthesis. Proteins placed by automatic annotation (unreviewed entries).

Sub-pathway: FAD from FMN
Step 1 of 1: FAD synthase (EC 2.7.7.2); riboflavin kinase (EC 2.7.1.26). Genes: W911_16085 (V5SI10)
  FMN + ATP + H(+) = FAD + diphosphate [RHEA:17237]
  riboflavin + ATP = FMN + ADP + H(+) [RHEA:14357]
